9597 (GEMsforTrophicLevels): Transport reactions (part 9 of 19)
Organism: Pan paniscus
4179 reactions and 603 genes.

1470. Transport of Taurine by Pat1
   H+ [extracellular] + taurine [extracellular] -> H+ [cytosol] + taurine [cytosol]
   Genes: SLC36A1
   Evidence: PMID 19074966, 18195088, 18400692, 15345686, 17123464

1471. Transport of Guanidinoacetic Acid
   chloride [extracellular] + 2 Na+ [extracellular] + guanidinoacetate [extracellular] -> chloride [cytosol] + guanidinoacetate [cytosol] + 2 Na+ [cytosol]

1472. Transport of Guanidinoacetic Acid
   guanidinoacetate [extracellular] <-> guanidinoacetate [cytosol]

1473. Transport of L-Cysteate, Diffusion
   L-cysteate [cytosol] -> L-cysteate [mitochondria]

1474. HMR 7903
   malonate [cytosol] <-> malonate [extracellular]

1475. Facilitated Diffusion
   L-carnitine [cytosol] + linoleic-carnitine [peroxisome] -> L-carnitine [peroxisome] + linoleic-carnitine [cytosol]
   Evidence: PMID 14598172, 1735445, 18406340, 1988962, 2351134, 2355017, 6361812, 7892212, 8132483

1476. Transport of Linoleyl Carnitine, Sodium Symport, EC 3.1.1.4
   linoleic-carnitine [cytosol] + Na+ [cytosol] <-> Na+ [extracellular] + linoleic-carnitine [extracellular]

1477. Transport of Linoleyl Carnitine, Diffusion
   linoleic-carnitine [cytosol] <-> linoleic-carnitine [extracellular]

1478. Transport of Linoleyl Carnitine
   linoleic-carnitine [extracellular] <-> linoleic-carnitine [cytosol]

1479. Facilitated Diffusion
   L-carnitine [cytosol] + arachidonyl-carnitine [peroxisome] -> arachidonyl-carnitine [cytosol] + L-carnitine [peroxisome]
   Evidence: PMID 14598172, 1735445, 18406340, 1988962, 2351134, 2355017, 6361812, 7892212, 8132483

1480. Utilized Transport
   L-carnitine [endoplasmic reticulum] + oleate [cytosol] <-> L-carnitine [cytosol] + oleate [endoplasmic reticulum]
   Evidence: PMID 17466261

1481. Utilized Transport
   L-carnitine [endoplasmic reticulum] + stearidonic acid [cytosol] <-> L-carnitine [cytosol] + stearidonic acid [endoplasmic reticulum]
   Evidence: PMID 17466261

1482. Utilized Transport
   L-carnitine [endoplasmic reticulum] + linoleate [cytosol] <-> L-carnitine [cytosol] + linoleate [endoplasmic reticulum]
   Evidence: PMID 17466261

1483. Utilized Transport
   gamma-linolenate [endoplasmic reticulum] + L-carnitine [cytosol] -> gamma-linolenate [cytosol] + L-carnitine [endoplasmic reticulum]
   Evidence: PMID 17466261

1484. HMR_0403
   ATP [cytosol] + gamma-linolenate [cytosol] + H2O [cytosol] -> ADP [cytosol] + gamma-linolenate [extracellular] + H+ [cytosol] + Pi [cytosol]
   Genes: ABCA1
   Evidence: PMID 16858612

1485. HMR_0400
   gamma-linolenate [extracellular] -> gamma-linolenate [cytosol]
   Genes: CD36 or FABP5 or FABP2 or SLC27A3 or FABP3 or FABP7 or FABP9 or FABP12 or FABP4 or FABP1 or SLC27A6 or SLC27A4 or SLC27A1 or FABP6
   Evidence: PMID 12883891, 12856180, 11023036, 1554704, 18021224, 4553030, 793184, 8725559, 8781017, 12739169

1486. Utilized Transport
   L-carnitine [endoplasmic reticulum] + palmitolate [cytosol] <-> L-carnitine [cytosol] + palmitolate [endoplasmic reticulum]
   Evidence: PMID 17466261

1487. Utilized Transport
   L-carnitine [cytosol] + linolenate [endoplasmic reticulum] -> L-carnitine [endoplasmic reticulum] + linolenate [cytosol]
   Evidence: PMID 17466261

1488. HMR_0351
   ATP [cytosol] + H2O [cytosol] + linolenate [cytosol] -> ADP [cytosol] + H+ [cytosol] + linolenate [extracellular] + Pi [cytosol]
   Genes: ABCA1
   Evidence: PMID 16858612

1489. HMR_0348
   linolenate [extracellular] -> linolenate [cytosol]
   Genes: CD36 or FABP5 or FABP2 or SLC27A3 or FABP3 or FABP7 or FABP9 or FABP12 or FABP4 or FABP1 or SLC27A6 or SLC27A4 or SLC27A1 or FABP6
   Evidence: PMID 12883891, 12856180, 11023036, 1554704, 18021224, 4553030, 793184, 8725559, 8781017, 12739169

1490. Utilized Transport
   dihomo-gamma-linolenate [endoplasmic reticulum] + L-carnitine [cytosol] -> dihomo-gamma-linolenate [cytosol] + L-carnitine [endoplasmic reticulum]
   Evidence: PMID 17466261

1491. HMR_0407
   ATP [cytosol] + dihomo-gamma-linolenate [cytosol] + H2O [cytosol] -> ADP [cytosol] + dihomo-gamma-linolenate [extracellular] + H+ [cytosol] + Pi [cytosol]
   Genes: ABCA1
   Evidence: PMID 16858612

1492. HMR_0404
   dihomo-gamma-linolenate [extracellular] -> dihomo-gamma-linolenate [cytosol]
   Genes: CD36 or FABP5 or FABP2 or SLC27A3 or FABP3 or FABP7 or FABP9 or FABP12 or FABP4 or FABP1 or SLC27A6 or SLC27A4 or SLC27A1 or FABP6
   Evidence: PMID 12856180, 12883891, 11023036, 1554704, 18021224, 4553030, 793184, 8725559, 8781017, 12739169

1493. Transport of Hexadecenoate (N-C16:1) via Carnitine Antiport, EC 2.7.8.27
   L-carnitine [extracellular] + palmitolate [cytosol] <-> L-carnitine [cytosol] + palmitolate [extracellular]
   Evidence: PMID 22041191

1494. HMR_0225
   palmitolate [extracellular] -> palmitolate [cytosol]
   Genes: CD36 or FABP5 or FABP2 or SLC27A3 or FABP3 or FABP7 or FABP9 or FABP12 or FABP4 or FABP1 or SLC27A6 or SLC27A4 or SLC27A1 or FABP6
   Evidence: PMID 12856180, 12883891, 11023036, 1554704, 18021224, 4553030, 793184, 8725559, 8781017, 12739169

1495. HMR_0231
   ATP [cytosol] + H2O [cytosol] + palmitolate [cytosol] -> ADP [cytosol] + H+ [cytosol] + palmitolate [extracellular] + Pi [cytosol]
   Genes: ABCA1
   Evidence: PMID 16858612

1496. Transport of Octadecenoyl Coeznyme A into the Enterocytes
   2 oleate [cytosol] <-> 2 oleate [endoplasmic reticulum]
   Genes: FABP1
   Evidence: PMID 9555061, 9054409, 9082452

1497. Palmitate Er Export
   palmitate [endoplasmic reticulum] -> palmitate [cytosol]

1498. HMR_0224
   ATP [cytosol] + H2O [cytosol] + palmitate [cytosol] -> ADP [cytosol] + H+ [cytosol] + palmitate [extracellular] + Pi [cytosol]
   Genes: ABCA1
   Evidence: PMID 16858612

1499. HMR_0216
   palmitate [extracellular] -> palmitate [cytosol]
   Genes: CD36 or FABP5 or FABP2 or SLC27A3 or FABP3 or FABP7 or FABP9 or FABP12 or FABP4 or FABP1 or SLC27A6 or SLC27A4 or SLC27A1 or FABP6
   Evidence: PMID 12883891, 12856180, 11023036, 1554704, 18021224, 4553030, 793184, 8725559, 8781017, 12739169

1500. ATP-Binding Cassette (ABC) Tcdb:3.A.1.203.3
   ATP [cytosol] + H2O [cytosol] + palmitate [cytosol] -> ADP [cytosol] + H+ [cytosol] + palmitate [peroxisome] + Pi [cytosol]
   Genes: ABCD1
   Evidence: PMID 18619829

1501. HMR_9678
   palmitate [peroxisome] -> palmitate [cytosol]

1502. HMR_8939, EC 6.2.1.-
   Na+ [extracellular] + palmitate [extracellular] -> Na+ [cytosol] + palmitate [cytosol]
   Genes: SLC27A3 or SLC27A6 or SLC27A4 or SLC27A1

1503. Transport of Hexadecanoate, EC 6.2.1.3
   ATP [cytosol] + CoA [cytosol] + palmitate [extracellular] -> AMP [cytosol] + palmitoyl-CoA [cytosol] + PPi [cytosol]
   Genes: SLC27A4
   Evidence: PMID 10518211, 20086080, 12856180

1504. HMR_3011
   ATP [cytosol] + H2O [cytosol] + palmitoyl-CoA [cytosol] -> ADP [cytosol] + H+ [cytosol] + palmitoyl-CoA [peroxisome] + Pi [cytosol]
   Genes: PLXNB3 or SRPK3 or PNCK or ENSPPAG00000033741 or SLC6A8 or PDZD4 or ABCD1 or SSR4 or IDH3G or L1CAM or DUSP9
   Evidence: PMID 18619829

1505. Fatty Acid Intracellular Transport
   palmitoyl-CoA [cytosol] <-> palmitoyl-CoA [peroxisome]

1506. Transport of Palmitoyl Coenzyme A
   2 palmitoyl-CoA [cytosol] <-> 2 palmitoyl-CoA [endoplasmic reticulum]
   Genes: FABP1
   Evidence: PMID 9555061, 9054409, 9082452

1507. ATP-Binding Cassette (ABC) Tcdb:3.A.1.203.3
   arachidonate [cytosol] + ATP [cytosol] + H2O [cytosol] -> ADP [cytosol] + arachidonate [peroxisome] + H+ [cytosol] + Pi [cytosol]
   Genes: ABCD1
   Evidence: PMID 18619829

1508. HMR_8943, EC 6.2.1.-
   arachidonate [extracellular] + Na+ [extracellular] -> arachidonate [cytosol] + Na+ [cytosol]
   Genes: SLC27A3 or SLC27A6 or SLC27A4 or SLC27A1

1509. Arachidonate (N-C18:1) Transport by FATP
   arachidonate [extracellular] + ATP [cytosol] + CoA [cytosol] -> AMP [cytosol] + arachidonyl-CoA [cytosol] + PPi [cytosol]
   Genes: SLC27A4 or SLC27A1

1510. HMR_3014
   arachidonyl-CoA [cytosol] + ATP [cytosol] + H2O [cytosol] -> ADP [cytosol] + arachidonyl-CoA [peroxisome] + H+ [cytosol] + Pi [cytosol]
   Genes: PLXNB3 or SRPK3 or PNCK or ENSPPAG00000033741 or SLC6A8 or PDZD4 or ABCD1 or SSR4 or IDH3G or L1CAM or DUSP9
   Evidence: PMID 18619829

1511. Fatty Acid Intracellular Transport, EC 2.3.1.21
   arachidonyl-CoA [cytosol] <-> arachidonyl-CoA [peroxisome]

1512. HMR_8660
   cholate [extracellular] + 2 Na+ [extracellular] -> cholate [cytosol] + 2 Na+ [cytosol]
   Genes: SLC10A2 or SLC10A1

1513. Cholate Coenzyme A Ligase, EC 6.2.1.7
   cholate [mitochondria] -> cholate [cytosol]
   Genes: SLC27A5 or SLC27A2
   Evidence: PMID 12543708

1514. HMR_1679
   5beta-cholestane-3alpha,7alpha-diol [cytosol] <-> 5beta-cholestane-3alpha,7alpha-diol [mitochondria]
   Evidence: PMID 12543708

1515. HMR_1694, EC 2.3.1.176, 2.3.1.16
   3alpha,7alpha-dihydroxy-5beta-cholestanate [cytosol] <-> 3alpha,7alpha-dihydroxy-5beta-cholestanate [mitochondria]
   Genes: ACAA2 or HADHB or MYO5B or ACAA1
   Evidence: PMID 12543708

1516. Lipid, Flip-Flop Intracellular Transport, EC 4.1.1.34
   3alpha,7alpha-dihydroxy-5beta-cholestanate [mitochondria] <-> 3alpha,7alpha-dihydroxy-5beta-cholestanate [peroxisome]
   Evidence: PMID 12840657

1517. HMR_1695
   3alpha,7alpha-dihydroxy-5beta-cholestanate [cytosol] <-> 3alpha,7alpha-dihydroxy-5beta-cholestanate [endoplasmic reticulum]
   Evidence: PMID 12543708

1518. HMR_1696
   3alpha,7alpha-dihydroxy-5beta-cholestanate [cytosol] + ATP [cytosol] + H2O [cytosol] -> 3alpha,7alpha-dihydroxy-5beta-cholestanate [peroxisome] + ADP [cytosol] + H+ [cytosol] + Pi [cytosol]
   Genes: ABCD3
   Evidence: PMID 17173541

1519. HMR 1701
   25(R)DHCA-CoA [cytosol] <-> 25(R)DHCA-CoA [peroxisome]
   Evidence: PMID 12543708

1520. HMR_1702
   25(R)DHCA-CoA [endoplasmic reticulum] + 2 ATP [endoplasmic reticulum] + 2 H2O [endoplasmic reticulum] -> 25(R)DHCA-CoA [peroxisome] + 2 ADP [endoplasmic reticulum] + 2 H+ [endoplasmic reticulum] + 2 Pi [endoplasmic reticulum]
   Evidence: PMID 12543708, 17034878

1521. HMR_1717
   chenodeoxycholoyl-CoA [cytosol] <-> chenodeoxycholoyl-CoA [peroxisome]
   Evidence: PMID 10884298, 6469982

1522. HMR_1725
   chenodeoxycholoyl-CoA [cytosol] <-> chenodeoxycholoyl-CoA [endoplasmic reticulum]
   Evidence: PMID 10884298, 6469982

1523. HMR 1744
   5beta-cholestan-3alpha,7alpha,12alpha,24(S)-tetrol [cytosol] -> 5beta-cholestan-3alpha,7alpha,12alpha,24(S)-tetrol [mitochondria]
   Evidence: PMID 12543708

1524. HMR 1745
   5beta-cholestan-3alpha,7alpha,24(S)-triol [cytosol] -> 5beta-cholestan-3alpha,7alpha,24(S)-triol [mitochondria]
   Evidence: PMID 12543708

1525. HMR 1752
   tetraHCA [mitochondria] -> tetraHCA [cytosol]
   Evidence: PMID 12543708

1526. HMR 1753
   3,7,24THCA [mitochondria] -> 3,7,24THCA [cytosol]
   Evidence: PMID 12543708

1527. HMR 1758
   25(R)TetraHCA-CoA [cytosol] -> 25(R)TetraHCA-CoA [peroxisome]
   Evidence: PMID 12543708

1528. HMR 1759
   3,7,24THCA-CoA [cytosol] -> 3,7,24THCA-CoA [peroxisome]
   Evidence: PMID 12543708

1529. HMR 1764
   27-hydroxycholesterol [cytosol] <-> 27-hydroxycholesterol [mitochondria]

1530. HMR_1772
   5beta-cholestane-3alpha,7alpha,12alpha,26-tetrol [cytosol] <-> 5beta-cholestane-3alpha,7alpha,12alpha,26-tetrol [mitochondria]
   Evidence: PMID 12543708

1531. HMR_1774
   5beta-cholestane-3alpha,7alpha,26-triol [cytosol] -> 5beta-cholestane-3alpha,7alpha,26-triol [mitochondria]
   Evidence: PMID 12543708

1532. HMR_1854
   chenodiol [cytosol] <-> chenodiol [endoplasmic reticulum]
   Evidence: PMID 15975683

1533. HMR_1857
   2 ATP [peroxisome] + 2 H2O [peroxisome] + taurocholate [peroxisome] -> 2 ADP [peroxisome] + 2 H+ [peroxisome] + 2 Pi [peroxisome] + taurocholate [extracellular]
   Evidence: PMID 12663868, 14716480, 15209530, 15297262, 1599411, 17416343, 9068608

1534. HMR_1855
   Na+ [extracellular] + taurocholate [extracellular] -> Na+ [cytosol] + taurocholate [cytosol]
   Genes: SLC10A1
   Evidence: PMID 6469982

1535. Bile Acid Transport by ABCa8
   ATP [cytosol] + H2O [cytosol] + taurocholate [extracellular] -> ADP [cytosol] + H+ [cytosol] + Pi [cytosol] + taurocholate [cytosol]
   Genes: ABCA8

1536. HMR_1861
   2 ATP [peroxisome] + 2 H2O [peroxisome] + taurochenodeoxycholate [peroxisome] -> 2 ADP [peroxisome] + 2 H+ [peroxisome] + 2 Pi [peroxisome] + taurochenodeoxycholate [extracellular]
   Evidence: PMID 15297262, 17416343

1537. Bile Acid Intracellular Transport, EC 4.2.1.17
   taurochenodeoxycholate [extracellular] <-> taurochenodeoxycholate [cytosol]

1538. Bile Acid Intracellular Transport
   taurochenodeoxycholate [peroxisome] <-> taurochenodeoxycholate [cytosol]

1539. HMR_4271, EC 1.6.1.1, 1.6.1.2
   NADH [mitochondria] + NADP+ [mitochondria] + H+ [inner mitochondria] -> H+ [mitochondria] + NAD+ [mitochondria] + NADPH [mitochondria]
   Genes: NNT
   Evidence: PMID 10216162, 12223207

1540. HMR_9585
   H+ [cytosol] + quinidine [extracellular] -> H+ [extracellular] + quinidine [cytosol]
   Genes: SLC67A1

1541. HMR_9586
   Mg2+ [extracellular] -> Mg2+ [cytosol]
   Genes: SLC41A1 or SLC41A2

1542. HMR_9587
   Cu2+ [extracellular] -> Cu2+ [cytosol]
   Genes: SLC31A1

1543. HMR_0004
   1-acylglycerol-chylomicron pool [extracellular] -> 1-acylglycerol-chylomicron pool [cytosol]

1544. HMR 0015
   NEFA blood pool in -> 0.0048 (10Z)-heptadecenoic acid + 0.0016 (11Z,14Z)-eicosadienoic acid + 0.0016 (11Z,14Z,17Z)-eicosatrienoic acid + 0.0001 (13Z)-eicosenoic acid + 0.0001 (13Z)-octadecenoic acid + 0.0001 (13Z,16Z)-docosadienoic acid + 0.0001 (4Z,7Z,10Z,13Z,16Z)-DPA + 0.0001 (6Z,9Z)-octadecadienoic acid + 0.0001 (6Z,9Z,12Z,15Z,18Z)-TPA + 0.0001 (6Z,9Z,12Z,15Z,18Z,21Z)-THA + 0.0001 (7Z)-octadecenoic acid + 0.0001 (7Z)-tetradecenoic acid + 0.0001 (9E)-tetradecenoic acid + 0.0001 (9Z,12Z,15Z,18Z)-TTA + 0.0001 (9Z,12Z,15Z,18Z,21Z)-TPA + 0.0001 10,13,16,19-docosatetraenoic acid + 0.0001 10,13,16-docosatriynoic acid + 0.0001 12,15,18,21-tetracosatetraenoic acid + 0.0001 13,16,19-docosatrienoic acid + 0.0001 7-palmitoleic acid + 0.0001 8,11-eicosadienoic acid + 0.0001 9-eicosenoic acid + 0.0001 9-heptadecylenic acid + 0.0017 adrenic acid + 0.0137 arachidonate + 0.0007 behenic acid + 0.0005 cerotic acid + 0.0001 cis-cetoleic acid + 0.0002 cis-erucic acid + 0.0001 cis-gondoic acid + 0.0001 cis-vaccenic acid + 0.0046 DHA + 0.0025 dihomo-gamma-linolenate + 0.0019 DPA + 0.0011 eicosanoate + 0.0001 elaidate + 0.002 EPA + 0.0048 gamma-linolenate + 0.0001 henicosanoic acid + 0.0034 lauric acid + 0.0012 lignocerate + 0.071 linoleate + 0.0005 linolenate + 0.0056 margaric acid + 0.0005 mead acid + 0.0283 myristic acid + 0.0003 nervonic acid + 0.0001 nonadecylic acid + 0.3746 oleate + 0.0001 omega-3-arachidonic acid + 0.2949 palmitate + 0.0686 palmitolate + 0.003 pentadecylic acid + 0.0001 physeteric acid + 0.1031 stearate + 0.0001 stearidonic acid + 0.0002 tricosanoic acid + 0.0001 tridecylic acid + 0.0001 ximenic acid  (extracellular)

1545. HMR 0240
   (10Z)-heptadecenoic acid [extracellular] -> (10Z)-heptadecenoic acid [cytosol]
   Genes: CD36 or FABP5 or FABP2 or SLC27A3 or FABP3 or FABP7 or FABP9 or FABP12 or FABP4 or FABP1 or SLC27A6 or SLC27A4 or SLC27A1 or FABP6

1546. HMR 0243
   (10Z)-heptadecenoic acid [cytosol] + ATP [cytosol] + H2O [cytosol] -> (10Z)-heptadecenoic acid [extracellular] + ADP [cytosol] + H+ [cytosol] + Pi [cytosol]
   Genes: ABCA1

1547. HMR 0428
   (11Z,14Z)-eicosadienoic acid [extracellular] -> (11Z,14Z)-eicosadienoic acid [cytosol]
   Genes: CD36 or FABP5 or FABP2 or SLC27A3 or FABP3 or FABP7 or FABP9 or FABP12 or FABP4 or FABP1 or SLC27A6 or SLC27A4 or SLC27A1 or FABP6

1548. HMR 0431
   (11Z,14Z)-eicosadienoic acid [cytosol] + ATP [cytosol] + H2O [cytosol] -> (11Z,14Z)-eicosadienoic acid [extracellular] + ADP [cytosol] + H+ [cytosol] + Pi [cytosol]
   Genes: ABCA1

1549. HMR 0380
   (11Z,14Z,17Z)-eicosatrienoic acid [extracellular] -> (11Z,14Z,17Z)-eicosatrienoic acid [cytosol]
   Genes: CD36 or FABP5 or FABP2 or SLC27A3 or FABP3 or FABP7 or FABP9 or FABP12 or FABP4 or FABP1 or SLC27A6 or SLC27A4 or SLC27A1 or FABP6

1550. HMR 0383
   (11Z,14Z,17Z)-eicosatrienoic acid [cytosol] + ATP [cytosol] + H2O [cytosol] -> (11Z,14Z,17Z)-eicosatrienoic acid [extracellular] + ADP [cytosol] + H+ [cytosol] + Pi [cytosol]
   Genes: ABCA1

1551. HMR 0288
   (13Z)-eicosenoic acid [extracellular] -> (13Z)-eicosenoic acid [cytosol]
   Genes: CD36 or FABP5 or FABP2 or SLC27A3 or FABP3 or FABP7 or FABP9 or FABP12 or FABP4 or FABP1 or SLC27A6 or SLC27A4 or SLC27A1 or FABP6

1552. HMR 0291
   (13Z)-eicosenoic acid [cytosol] + ATP [cytosol] + H2O [cytosol] -> (13Z)-eicosenoic acid [extracellular] + ADP [cytosol] + H+ [cytosol] + Pi [cytosol]
   Genes: ABCA1

1553. HMR 0254
   (13Z)-octadecenoic acid [extracellular] -> (13Z)-octadecenoic acid [cytosol]
   Genes: CD36 or FABP5 or FABP2 or SLC27A3 or FABP3 or FABP7 or FABP9 or FABP12 or FABP4 or FABP1 or SLC27A6 or SLC27A4 or SLC27A1 or FABP6

1554. HMR 0257
   (13Z)-octadecenoic acid [cytosol] + ATP [cytosol] + H2O [cytosol] -> (13Z)-octadecenoic acid [extracellular] + ADP [cytosol] + H+ [cytosol] + Pi [cytosol]
   Genes: ABCA1

1555. HMR 0432
   (13Z,16Z)-docosadienoic acid [extracellular] -> (13Z,16Z)-docosadienoic acid [cytosol]
   Genes: CD36 or FABP5 or FABP2 or SLC27A3 or FABP3 or FABP7 or FABP9 or FABP12 or FABP4 or FABP1 or SLC27A6 or SLC27A4 or SLC27A1 or FABP6

1556. HMR 0435
   (13Z,16Z)-docosadienoic acid [cytosol] + ATP [cytosol] + H2O [cytosol] -> (13Z,16Z)-docosadienoic acid [extracellular] + ADP [cytosol] + H+ [cytosol] + Pi [cytosol]
   Genes: ABCA1

1557. HMR_0424
   (4Z,7Z,10Z,13Z,16Z)-DPA [extracellular] -> (4Z,7Z,10Z,13Z,16Z)-DPA [cytosol]
   Genes: CD36 or FABP5 or FABP2 or SLC27A3 or FABP3 or FABP7 or FABP9 or FABP12 or FABP4 or FABP1 or SLC27A6 or SLC27A4 or SLC27A1 or FABP6

1558. HMR 0427
   (4Z,7Z,10Z,13Z,16Z)-DPA [cytosol] + ATP [cytosol] + H2O [cytosol] -> (4Z,7Z,10Z,13Z,16Z)-DPA [extracellular] + ADP [cytosol] + H+ [cytosol] + Pi [cytosol]
   Genes: ABCA1

1559. HMR_0274
   (6Z,9Z)-octadecadienoic acid [extracellular] -> (6Z,9Z)-octadecadienoic acid [cytosol]
   Genes: CD36 or FABP5 or FABP2 or SLC27A3 or FABP3 or FABP7 or FABP9 or FABP12 or FABP4 or FABP1 or SLC27A6 or SLC27A4 or SLC27A1 or FABP6

1560. HMR 0277
   (6Z,9Z)-octadecadienoic acid [cytosol] + ATP [cytosol] + H2O [cytosol] -> (6Z,9Z)-octadecadienoic acid [extracellular] + ADP [cytosol] + H+ [cytosol] + Pi [cytosol]
   Genes: ABCA1

1561. HMR_0420
   (6Z,9Z,12Z,15Z,18Z)-TPA [extracellular] -> (6Z,9Z,12Z,15Z,18Z)-TPA [cytosol]
   Genes: CD36 or FABP5 or FABP2 or SLC27A3 or FABP3 or FABP7 or FABP9 or FABP12 or FABP4 or FABP1 or SLC27A6 or SLC27A4 or SLC27A1 or FABP6

1562. HMR 0423
   (6Z,9Z,12Z,15Z,18Z)-TPA [cytosol] + ATP [cytosol] + H2O [cytosol] -> (6Z,9Z,12Z,15Z,18Z)-TPA [extracellular] + ADP [cytosol] + H+ [cytosol] + Pi [cytosol]
   Genes: ABCA1

1563. HMR_0372
   (6Z,9Z,12Z,15Z,18Z,21Z)-THA [extracellular] -> (6Z,9Z,12Z,15Z,18Z,21Z)-THA [cytosol]
   Genes: CD36 or FABP5 or FABP2 or SLC27A3 or FABP3 or FABP7 or FABP9 or FABP12 or FABP4 or FABP1 or SLC27A6 or SLC27A4 or SLC27A1 or FABP6

1564. HMR 0375
   (6Z,9Z,12Z,15Z,18Z,21Z)-THA [cytosol] + ATP [cytosol] + H2O [cytosol] -> (6Z,9Z,12Z,15Z,18Z,21Z)-THA [extracellular] + ADP [cytosol] + H+ [cytosol] + Pi [cytosol]
   Genes: ABCA1

1565. HMR 0270
   (7Z)-octadecenoic acid [extracellular] -> (7Z)-octadecenoic acid [cytosol]
   Genes: CD36 or FABP5 or FABP2 or SLC27A3 or FABP3 or FABP7 or FABP9 or FABP12 or FABP4 or FABP1 or SLC27A6 or SLC27A4 or SLC27A1 or FABP6

1566. HMR 0273
   (7Z)-octadecenoic acid [cytosol] + ATP [cytosol] + H2O [cytosol] -> (7Z)-octadecenoic acid [extracellular] + ADP [cytosol] + H+ [cytosol] + Pi [cytosol]
   Genes: ABCA1

1567. HMR 0203
   (7Z)-tetradecenoic acid [extracellular] -> (7Z)-tetradecenoic acid [cytosol]
   Genes: CD36 or FABP5 or FABP2 or SLC27A3 or FABP3 or FABP7 or FABP9 or FABP12 or FABP4 or FABP1 or SLC27A6 or SLC27A4 or SLC27A1 or FABP6

1568. HMR 0207
   (7Z)-tetradecenoic acid [cytosol] + ATP [cytosol] + H2O [cytosol] -> (7Z)-tetradecenoic acid [extracellular] + ADP [cytosol] + H+ [cytosol] + Pi [cytosol]
   Genes: ABCA1

1569. HMR_0199
   (9E)-tetradecenoic acid [extracellular] -> (9E)-tetradecenoic acid [cytosol]
   Genes: CD36 or FABP5 or FABP2 or SLC27A3 or FABP3 or FABP7 or FABP9 or FABP12 or FABP4 or FABP1 or SLC27A6 or SLC27A4 or SLC27A1 or FABP6

1570. HMR_0202
   (9E)-tetradecenoic acid [cytosol] + ATP [cytosol] + H2O [cytosol] -> (9E)-tetradecenoic acid [extracellular] + ADP [cytosol] + H+ [cytosol] + Pi [cytosol]
   Genes: ABCA1

1571. HMR_0416
   (9Z,12Z,15Z,18Z)-TTA [extracellular] -> (9Z,12Z,15Z,18Z)-TTA [cytosol]
   Genes: CD36 or FABP5 or FABP2 or SLC27A3 or FABP3 or FABP7 or FABP9 or FABP12 or FABP4 or FABP1 or SLC27A6 or SLC27A4 or SLC27A1 or FABP6

1572. HMR 0419
   (9Z,12Z,15Z,18Z)-TTA [cytosol] + ATP [cytosol] + H2O [cytosol] -> (9Z,12Z,15Z,18Z)-TTA [extracellular] + ADP [cytosol] + H+ [cytosol] + Pi [cytosol]
   Genes: ABCA1

1573. HMR_0368
   (9Z,12Z,15Z,18Z,21Z)-TPA [extracellular] -> (9Z,12Z,15Z,18Z,21Z)-TPA [cytosol]
   Genes: CD36 or FABP5 or FABP2 or SLC27A3 or FABP3 or FABP7 or FABP9 or FABP12 or FABP4 or FABP1 or SLC27A6 or SLC27A4 or SLC27A1 or FABP6

1574. HMR 0371
   (9Z,12Z,15Z,18Z,21Z)-TPA [cytosol] + ATP [cytosol] + H2O [cytosol] -> (9Z,12Z,15Z,18Z,21Z)-TPA [extracellular] + ADP [cytosol] + H+ [cytosol] + Pi [cytosol]
   Genes: ABCA1

1575. HMR 0388
   10,13,16,19-docosatetraenoic acid [extracellular] -> 10,13,16,19-docosatetraenoic acid [cytosol]
   Genes: CD36 or FABP5 or FABP2 or SLC27A3 or FABP3 or FABP7 or FABP9 or FABP12 or FABP4 or FABP1 or SLC27A6 or SLC27A4 or SLC27A1 or FABP6

1576. HMR 0391
   10,13,16,19-docosatetraenoic acid [cytosol] + ATP [cytosol] + H2O [cytosol] -> 10,13,16,19-docosatetraenoic acid [extracellular] + ADP [cytosol] + H+ [cytosol] + Pi [cytosol]
   Genes: ABCA1

1577. HMR 0436
   10,13,16-docosatriynoic acid [extracellular] -> 10,13,16-docosatriynoic acid [cytosol]
   Genes: CD36 or FABP5 or FABP2 or SLC27A3 or FABP3 or FABP7 or FABP9 or FABP12 or FABP4 or FABP1 or SLC27A6 or SLC27A4 or SLC27A1 or FABP6

1578. HMR 0439
   10,13,16-docosatriynoic acid [cytosol] + ATP [cytosol] + H2O [cytosol] -> 10,13,16-docosatriynoic acid [extracellular] + ADP [cytosol] + H+ [cytosol] + Pi [cytosol]
   Genes: ABCA1

1579. HMR 0392
   12,15,18,21-tetracosatetraenoic acid [extracellular] -> 12,15,18,21-tetracosatetraenoic acid [cytosol]
   Genes: CD36 or FABP5 or FABP2 or SLC27A3 or FABP3 or FABP7 or FABP9 or FABP12 or FABP4 or FABP1 or SLC27A6 or SLC27A4 or SLC27A1 or FABP6

1580. HMR 0395
   12,15,18,21-tetracosatetraenoic acid [cytosol] + ATP [cytosol] + H2O [cytosol] -> 12,15,18,21-tetracosatetraenoic acid [extracellular] + ADP [cytosol] + H+ [cytosol] + Pi [cytosol]
   Genes: ABCA1

1581. HMR 0384
   13,16,19-docosatrienoic acid [extracellular] -> 13,16,19-docosatrienoic acid [cytosol]
   Genes: CD36 or FABP5 or FABP2 or SLC27A3 or FABP3 or FABP7 or FABP9 or FABP12 or FABP4 or FABP1 or SLC27A6 or SLC27A4 or SLC27A1 or FABP6

1582. HMR 0387
   13,16,19-docosatrienoic acid [cytosol] + ATP [cytosol] + H2O [cytosol] -> 13,16,19-docosatrienoic acid [extracellular] + ADP [cytosol] + H+ [cytosol] + Pi [cytosol]
   Genes: ABCA1

1583. HMR 0232
   7-palmitoleic acid [extracellular] -> 7-palmitoleic acid [cytosol]
   Genes: CD36 or FABP5 or FABP2 or SLC27A3 or FABP3 or FABP7 or FABP9 or FABP12 or FABP4 or FABP1 or SLC27A6 or SLC27A4 or SLC27A1 or FABP6

1584. HMR 0235
   7-palmitoleic acid [cytosol] + ATP [cytosol] + H2O [cytosol] -> 7-palmitoleic acid [extracellular] + ADP [cytosol] + H+ [cytosol] + Pi [cytosol]
   Genes: ABCA1

1585. HMR 0300
   8,11-eicosadienoic acid [extracellular] -> 8,11-eicosadienoic acid [cytosol]
   Genes: CD36 or FABP5 or FABP2 or SLC27A3 or FABP3 or FABP7 or FABP9 or FABP12 or FABP4 or FABP1 or SLC27A6 or SLC27A4 or SLC27A1 or FABP6

1586. HMR 0303
   8,11-eicosadienoic acid [cytosol] + ATP [cytosol] + H2O [cytosol] -> 8,11-eicosadienoic acid [extracellular] + ADP [cytosol] + H+ [cytosol] + Pi [cytosol]
   Genes: ABCA1

1587. HMR 0296
   9-eicosenoic acid [extracellular] -> 9-eicosenoic acid [cytosol]
   Genes: CD36 or FABP5 or FABP2 or SLC27A3 or FABP3 or FABP7 or FABP9 or FABP12 or FABP4 or FABP1 or SLC27A6 or SLC27A4 or SLC27A1 or FABP6

1588. HMR 0299
   9-eicosenoic acid [cytosol] + ATP [cytosol] + H2O [cytosol] -> 9-eicosenoic acid [extracellular] + ADP [cytosol] + H+ [cytosol] + Pi [cytosol]
   Genes: ABCA1

1589. HMR 0244
   9-heptadecylenic acid [extracellular] -> 9-heptadecylenic acid [cytosol]
   Genes: CD36 or FABP5 or FABP2 or SLC27A3 or FABP3 or FABP7 or FABP9 or FABP12 or FABP4 or FABP1 or SLC27A6 or SLC27A4 or SLC27A1 or FABP6

1590. HMR 0247
   9-heptadecylenic acid [cytosol] + ATP [cytosol] + H2O [cytosol] -> 9-heptadecylenic acid [extracellular] + ADP [cytosol] + H+ [cytosol] + Pi [cytosol]
   Genes: ABCA1

1591. HMR_0412
   adrenic acid [extracellular] -> adrenic acid [cytosol]
   Genes: CD36 or FABP5 or FABP2 or SLC27A3 or FABP3 or FABP7 or FABP9 or FABP12 or FABP4 or FABP1 or SLC27A6 or SLC27A4 or SLC27A1 or FABP6

1592. HMR 0415
   adrenic acid [cytosol] + ATP [cytosol] + H2O [cytosol] -> ADP [cytosol] + adrenic acid [extracellular] + H+ [cytosol] + Pi [cytosol]
   Genes: ABCA1

1593. HMR_8944, EC 6.2.1.-
   adrenic acid [extracellular] + Na+ [extracellular] -> adrenic acid [cytosol] + Na+ [cytosol]
   Genes: SLC27A3 or SLC27A6 or SLC27A4 or SLC27A1

1594. HMR_0312
   behenic acid [extracellular] -> behenic acid [cytosol]
   Genes: CD36 or FABP5 or FABP2 or SLC27A3 or FABP3 or FABP7 or FABP9 or FABP12 or FABP4 or FABP1 or SLC27A6 or SLC27A4 or SLC27A1 or FABP6

1595. HMR 0317
   ATP [cytosol] + behenic acid [cytosol] + H2O [cytosol] -> ADP [cytosol] + behenic acid [extracellular] + H+ [cytosol] + Pi [cytosol]
   Genes: ABCA1

1596. HMR_0340
   cerotic acid [extracellular] -> cerotic acid [cytosol]
   Genes: CD36 or FABP5 or FABP2 or SLC27A3 or FABP3 or FABP7 or FABP9 or FABP12 or FABP4 or FABP1 or SLC27A6 or SLC27A4 or SLC27A1 or FABP6

1597. HMR 0343
   ATP [cytosol] + cerotic acid [cytosol] + H2O [cytosol] -> ADP [cytosol] + cerotic acid [extracellular] + H+ [cytosol] + Pi [cytosol]
   Genes: ABCA1

1598. HMR 0322
   cis-cetoleic acid [extracellular] -> cis-cetoleic acid [cytosol]
   Genes: CD36 or FABP5 or FABP2 or SLC27A3 or FABP3 or FABP7 or FABP9 or FABP12 or FABP4 or FABP1 or SLC27A6 or SLC27A4 or SLC27A1 or FABP6

1599. HMR 0325
   ATP [cytosol] + cis-cetoleic acid [cytosol] + H2O [cytosol] -> ADP [cytosol] + cis-cetoleic acid [extracellular] + H+ [cytosol] + Pi [cytosol]
   Genes: ABCA1

1600. HMR_0318
   cis-erucic acid [extracellular] -> cis-erucic acid [cytosol]
   Genes: CD36 or FABP5 or FABP2 or SLC27A3 or FABP3 or FABP7 or FABP9 or FABP12 or FABP4 or FABP1 or SLC27A6 or SLC27A4 or SLC27A1 or FABP6

1601. HMR 0321
   ATP [cytosol] + cis-erucic acid [cytosol] + H2O [cytosol] -> ADP [cytosol] + cis-erucic acid [extracellular] + H+ [cytosol] + Pi [cytosol]
   Genes: ABCA1

1602. HMR 0292
   cis-gondoic acid [extracellular] -> cis-gondoic acid [cytosol]
   Genes: CD36 or FABP5 or FABP2 or SLC27A3 or FABP3 or FABP7 or FABP9 or FABP12 or FABP4 or FABP1 or SLC27A6 or SLC27A4 or SLC27A1 or FABP6

1603. HMR_0295
   ATP [cytosol] + cis-gondoic acid [cytosol] + H2O [cytosol] -> ADP [cytosol] + cis-gondoic acid [extracellular] + H+ [cytosol] + Pi [cytosol]
   Genes: ABCA1

1604. Transport of 11-Cis-Eicosenoate, Active
   ATP [cytosol] + cis-gondoic acid [extracellular] + H2O [cytosol] -> ADP [cytosol] + cis-gondoic acid [cytosol] + H+ [cytosol] + Pi [cytosol]
   Genes: SLC27A3 or SLC27A5 or SLC27A6 or SLC27A4 or SLC27A1 or SLC27A2
   Evidence: PMID 16868315, 17901542, 17495600

1605. HMR_0258
   cis-vaccenic acid [extracellular] -> cis-vaccenic acid [cytosol]
   Genes: CD36 or FABP5 or FABP2 or SLC27A3 or FABP3 or FABP7 or FABP9 or FABP12 or FABP4 or FABP1 or SLC27A6 or SLC27A4 or SLC27A1 or FABP6

1606. HMR 0261
   ATP [cytosol] + cis-vaccenic acid [cytosol] + H2O [cytosol] -> ADP [cytosol] + cis-vaccenic acid [extracellular] + H+ [cytosol] + Pi [cytosol]
   Genes: ABCA1

1607. HMR_0376
   DHA [extracellular] -> DHA [cytosol]
   Genes: CD36 or FABP5 or FABP2 or SLC27A3 or FABP3 or FABP7 or FABP9 or FABP12 or FABP4 or FABP1 or SLC27A6 or SLC27A4 or SLC27A1 or FABP6

1608. HMR_0379
   ATP [cytosol] + DHA [cytosol] + H2O [cytosol] -> ADP [cytosol] + DHA [extracellular] + H+ [cytosol] + Pi [cytosol]
   Genes: ABCA1

1609. HMR_8945, EC 6.2.1.-
   DHA [extracellular] + Na+ [extracellular] -> DHA [cytosol] + Na+ [cytosol]
   Genes: SLC27A3 or SLC27A6 or SLC27A4 or SLC27A1

1610. HMR_0364
   DPA [extracellular] -> DPA [cytosol]
   Genes: CD36 or FABP5 or FABP2 or SLC27A3 or FABP3 or FABP7 or FABP9 or FABP12 or FABP4 or FABP1 or SLC27A6 or SLC27A4 or SLC27A1 or FABP6

1611. HMR 0367
   ATP [cytosol] + DPA [cytosol] + H2O [cytosol] -> ADP [cytosol] + DPA [extracellular] + H+ [cytosol] + Pi [cytosol]
   Genes: ABCA1

1612. HMR_0282
   eicosanoate [extracellular] -> eicosanoate [cytosol]
   Genes: CD36 or FABP5 or FABP2 or SLC27A3 or FABP3 or FABP7 or FABP9 or FABP12 or FABP4 or FABP1 or SLC27A6 or SLC27A4 or SLC27A1 or FABP6

1613. HMR 0287
   ATP [cytosol] + eicosanoate [cytosol] + H2O [cytosol] -> ADP [cytosol] + eicosanoate [extracellular] + H+ [cytosol] + Pi [cytosol]
   Genes: ABCA1

1614. HMR_8942, EC 6.2.1.-
   eicosanoate [extracellular] + Na+ [extracellular] -> eicosanoate [cytosol] + Na+ [cytosol]
   Genes: SLC27A3 or SLC27A6 or SLC27A4 or SLC27A1

1615. Uptake of Arachidate
   ATP [cytosol] + CoA [cytosol] + eicosanoate [extracellular] -> AMP [cytosol] + eicosanoyl-CoA [cytosol] + PPi [cytosol]
   Evidence: PMID 10518211, 20086080, 12856180

1616. Fatty Acid Intracellular Transport
   eicosanoyl-CoA [cytosol] <-> eicosanoyl-CoA [peroxisome]

1617. HMR_0266
   elaidate [extracellular] -> elaidate [cytosol]
   Genes: CD36 or FABP5 or FABP2 or SLC27A3 or FABP3 or FABP7 or FABP9 or FABP12 or FABP4 or FABP1 or SLC27A6 or SLC27A4 or SLC27A1 or FABP6
   Evidence: PMID 12856180, 12883891, 11023036, 1554704, 18021224, 4553030, 793184, 8725559, 8781017, 12739169

1618. HMR_0269
   ATP [cytosol] + elaidate [cytosol] + H2O [cytosol] -> ADP [cytosol] + elaidate [extracellular] + H+ [cytosol] + Pi [cytosol]
   Genes: ABCA1
   Evidence: PMID 16858612

1619. HMR_0360
   EPA [extracellular] -> EPA [cytosol]
   Genes: CD36 or FABP5 or FABP2 or SLC27A3 or FABP3 or FABP7 or FABP9 or FABP12 or FABP4 or FABP1 or SLC27A6 or SLC27A4 or SLC27A1 or FABP6

1620. HMR 0363
   ATP [cytosol] + EPA [cytosol] + H2O [cytosol] -> ADP [cytosol] + EPA [extracellular] + H+ [cytosol] + Pi [cytosol]
   Genes: ABCA1

1621. HMR_2575
   EPA [cytosol] <-> EPA [peroxisome]

1622. HMR_2564
   EPA [cytosol] <-> EPA [nucleus]

1623. Prostaglandin-Endoperoxide Synthase, EC 1.14.99.1
   EPA + H+ + NADPH + O2 -> (18R)-HEPE + H2O + NADP+  (cytosol)
   Genes: PTGS1 or PTGS2

1624. Transport (ATP-Dependent) into Extracellular Space, EC 3.6.3.44
   (18R)-HEPE [cytosol] + ATP [cytosol] + H2O [cytosol] -> ADP [cytosol] + H+ [cytosol] + Pi [cytosol] + (18R)-HEPE [extracellular]
   Genes: ABCC4 or ABCC1
   Evidence: PMID 18353444, 23945567

1625. HMR 2569
   EPA [cytosol] <-> EPA [endoplasmic reticulum]

1626. HMR 0308
   henicosanoic acid [extracellular] -> henicosanoic acid [cytosol]
   Genes: CD36 or FABP5 or FABP2 or SLC27A3 or FABP3 or FABP7 or FABP9 or FABP12 or FABP4 or FABP1 or SLC27A6 or SLC27A4 or SLC27A1 or FABP6

1627. HMR 0311
   ATP [cytosol] + H2O [cytosol] + henicosanoic acid [cytosol] -> ADP [cytosol] + H+ [cytosol] + henicosanoic acid [extracellular] + Pi [cytosol]
   Genes: ABCA1

1628. HMR_0187
   lauric acid [extracellular] -> lauric acid [cytosol]
   Genes: CD36 or FABP5 or FABP2 or SLC27A3 or FABP3 or FABP7 or FABP9 or FABP12 or FABP4 or FABP1 or SLC27A6 or SLC27A4 or SLC27A1 or FABP6
   Evidence: PMID 12856180, 12883891, 11023036, 1554704, 18021224, 4553030, 793184, 8725559, 8781017, 12739169

1629. HMR_0190
   ATP [cytosol] + H2O [cytosol] + lauric acid [cytosol] -> ADP [cytosol] + H+ [cytosol] + lauric acid [extracellular] + Pi [cytosol]
   Genes: CA14 or CA4 or CA5A or CA5B or AP1G1 or CA2 or CA7 or CA13 or CA8 or CA9 or ABCA1 or CA1 or CA6 or NAE1 or CA3 or CA12
   Evidence: PMID 16858612

1630. HMR_0330
   lignocerate [extracellular] -> lignocerate [cytosol]
   Genes: CD36 or FABP5 or FABP2 or SLC27A3 or FABP3 or FABP7 or FABP9 or FABP12 or FABP4 or FABP1 or SLC27A6 or SLC27A4 or SLC27A1 or FABP6
   Evidence: PMID 12856180, 12883891, 11023036, 1554704, 18021224, 4553030, 793184, 8725559, 8781017, 12739169

1631. HMR_0335
   ATP [cytosol] + H2O [cytosol] + lignocerate [cytosol] -> ADP [cytosol] + H+ [cytosol] + lignocerate [extracellular] + Pi [cytosol]
   Genes: ABCA1
   Evidence: PMID 16858612

1632. HMR_8946, EC 6.2.1.-
   lignocerate [extracellular] + Na+ [extracellular] -> lignocerate [cytosol] + Na+ [cytosol]
   Genes: SLC27A3 or SLC27A6 or SLC27A4 or SLC27A1

1633. Lignocerate Transport by FATP
   ATP [cytosol] + CoA [cytosol] + lignocerate [extracellular] -> AMP [cytosol] + PPi [cytosol] + tetracosanoyl-CoA [cytosol]
   Genes: SLC27A1 or SLC27A2

1634. HMR_3019
   tetracosanoyl-CoA [cytosol] <-> tetracosanoyl-CoA [peroxisome]
   Genes: ABCD1

1635. Transport of Lignocericyl Coenzyme A from Cytosol to Peroxisome.
   ATP [cytosol] + H2O [cytosol] + tetracosanoyl-CoA [cytosol] -> ADP [cytosol] + H+ [cytosol] + Pi [cytosol] + tetracosanoyl-CoA [peroxisome]
   Genes: ABCD2 and ABCD1
   Evidence: PMID 17039367, 11248239, 18854420

1636. HMR_0396
   linoleate [extracellular] -> linoleate [cytosol]
   Genes: CD36 or FABP5 or FABP2 or SLC27A3 or FABP3 or FABP7 or FABP9 or FABP12 or FABP4 or FABP1 or SLC27A6 or SLC27A4 or SLC27A1 or FABP6
   Evidence: PMID 12883891, 12856180, 11023036, 1554704, 18021224, 4553030, 793184, 8725559, 8781017, 12739169

1637. HMR_0399
   ATP [cytosol] + H2O [cytosol] + linoleate [cytosol] -> ADP [cytosol] + H+ [cytosol] + linoleate [extracellular] + Pi [cytosol]
   Genes: ABCA1
   Evidence: PMID 16858612

1638. Uptake of Linoleic Acid
   ATP [cytosol] + CoA [cytosol] + linoleate [extracellular] -> AMP [cytosol] + linoleoyl-CoA [cytosol] + PPi [cytosol]
   Genes: SLC27A4
   Evidence: PMID 10518211, 20086080, 12856180

1639. HMR_3013
   ATP [cytosol] + H2O [cytosol] + linoleoyl-CoA [cytosol] -> ADP [cytosol] + H+ [cytosol] + linoleoyl-CoA [peroxisome] + Pi [cytosol]
   Genes: PLXNB3 or SRPK3 or PNCK or ENSPPAG00000033741 or SLC6A8 or PDZD4 or ABCD1 or SSR4 or IDH3G or L1CAM or DUSP9
   Evidence: PMID 18619829

1640. Transport Reaction, EC 2.3.1.15
   linoleoyl-CoA [cytosol] <-> linoleoyl-CoA [endoplasmic reticulum]
   Evidence: PMID 17466261

1641. HMR_0236
   margaric acid [extracellular] -> margaric acid [cytosol]
   Genes: CD36 or FABP5 or FABP2 or SLC27A3 or FABP3 or FABP7 or FABP9 or FABP12 or FABP4 or FABP1 or SLC27A6 or SLC27A4 or SLC27A1 or FABP6

1642. HMR 0239
   ATP [cytosol] + H2O [cytosol] + margaric acid [cytosol] -> ADP [cytosol] + H+ [cytosol] + margaric acid [extracellular] + Pi [cytosol]
   Genes: ABCA1

1643. HMR 0304
   mead acid [extracellular] -> mead acid [cytosol]
   Genes: CD36 or FABP5 or FABP2 or SLC27A3 or FABP3 or FABP7 or FABP9 or FABP12 or FABP4 or FABP1 or SLC27A6 or SLC27A4 or SLC27A1 or FABP6

1644. HMR 0307
   ATP [cytosol] + H2O [cytosol] + mead acid [cytosol] -> ADP [cytosol] + H+ [cytosol] + mead acid [extracellular] + Pi [cytosol]
   Genes: ABCA1

1645. HMR_0195
   myristic acid [extracellular] -> myristic acid [cytosol]
   Genes: CD36 or FABP5 or FABP2 or SLC27A3 or FABP3 or FABP7 or FABP9 or FABP12 or FABP4 or FABP1 or SLC27A6 or SLC27A4 or SLC27A1 or FABP6
   Evidence: PMID 12856180, 12883891, 11023036, 1554704, 18021224, 4553030, 793184, 8725559, 8781017, 12739169

1646. HMR_0198
   ATP [cytosol] + H2O [cytosol] + myristic acid [cytosol] -> ADP [cytosol] + H+ [cytosol] + myristic acid [extracellular] + Pi [cytosol]
   Genes: ABCA1
   Evidence: PMID 16858612

1647. Uptake of Hexadecanoate
   ATP [cytosol] + CoA [cytosol] + myristic acid [extracellular] -> AMP [cytosol] + myristoyl-CoA [cytosol] + PPi [cytosol]
   Evidence: PMID 10518211, 20086080, 12856180

1648. HMR 0017
   SMCFA-blood-pool -> 0.125 butyrate + 0.125 decanoic acid + 0.125 heptylic acid + 0.125 hexanoic acid + 0.125 nonanoic acid + 0.125 octanoic acid + 0.125 undecylic acid + 0.125 valeric acid  (extracellular)

1649. HMR_0179
   decanoic acid [extracellular] <-> decanoic acid [cytosol]
   Genes: CD36 or FABP5 or FABP2 or SLC27A3 or FABP3 or FABP7 or FABP9 or FABP12 or FABP4 or FABP1 or SLC27A6 or SLC27A4 or SLC27A1 or FABP6
   Evidence: PMID 12856180, 12883891, 11023036, 1554704, 18021224, 4553030, 793184, 8725559, 8781017, 12739169

1650. ATP-Binding Cassette (ABC) Tcdb:3.A.1.211.1, EC 1.3.1.27
   ATP [cytosol] + decanoic acid [cytosol] + H2O [cytosol] -> ADP [cytosol] + decanoic acid [extracellular] + H+ [cytosol] + Pi [cytosol]
   Genes: ABCA1
   Evidence: PMID 16858612

1651. HMR 0170
   heptylic acid [extracellular] <-> heptylic acid [cytosol]
   Genes: CD36 or FABP5 or FABP2 or SLC27A3 or FABP3 or FABP7 or FABP9 or FABP12 or FABP4 or FABP1 or SLC27A6 or SLC27A4 or SLC27A1 or FABP6

1652. HMR 0167
   hexanoic acid [extracellular] <-> hexanoic acid [cytosol]
   Genes: CD36 or FABP5 or FABP2 or SLC27A3 or FABP3 or FABP7 or FABP9 or FABP12 or FABP4 or FABP1 or SLC27A6 or SLC27A4 or SLC27A1 or FABP6

1653. HMR 0176
   nonanoic acid [extracellular] <-> nonanoic acid [cytosol]
   Genes: CD36 or FABP5 or FABP2 or SLC27A3 or FABP3 or FABP7 or FABP9 or FABP12 or FABP4 or FABP1 or SLC27A6 or SLC27A4 or SLC27A1 or FABP6

1654. HMR_0173
   octanoic acid [extracellular] <-> octanoic acid [cytosol]
   Genes: CD36 or FABP5 or FABP2 or SLC27A3 or FABP3 or FABP7 or FABP9 or FABP12 or FABP4 or FABP1 or SLC27A6 or SLC27A4 or SLC27A1 or FABP6

1655. HMR 0183
   undecylic acid [extracellular] <-> undecylic acid [cytosol]
   Genes: CD36 or FABP5 or FABP2 or SLC27A3 or FABP3 or FABP7 or FABP9 or FABP12 or FABP4 or FABP1 or SLC27A6 or SLC27A4 or SLC27A1 or FABP6